Organism: Pseudohoeflea suaedae. Proteins placed by automatic annotation (unreviewed entries).

Sub-pathway: L-glutamate 5-semialdehyde from L-glutamate
Step 1 of 2: glutamate 5-kinase (EC 2.7.2.11). Genes: proB (E2A64_00455, A0A4R5PL52)
  L-glutamate + ATP = L-glutamyl 5-phosphate + ADP [RHEA:14877]
Step 2 of 2: glutamate-5-semialdehyde dehydrogenase (EC 1.2.1.41). Genes: proA (E2A64_00460, A0A4R5PQG2)
  L-glutamate 5-semialdehyde + phosphate + NADP(+) = L-glutamyl 5-phosphate + NADPH + H(+) [RHEA:19541]

Sub-pathway: L-proline from L-glutamate 5-semialdehyde
Step 1 of 1: pyrroline-5-carboxylate reductase (EC 1.5.1.2). Genes: proC (E2A64_16965, A0A4R5PHI2)
  L-proline + NADP(+) = (S)-1-pyrroline-5-carboxylate + NADPH + 2 H(+) [RHEA:14109]
  L-proline + NAD(+) = (S)-1-pyrroline-5-carboxylate + NADH + 2 H(+) [RHEA:14105]

Pathway: L-proline biosynthesis (amino-acid biosynthesis) in Pseudohoeflea suaedae.
